Pathway: Selenocompound metabolism - Candidatus Protochlamydia amoebophila
KEGG pathway pcu00450
Organism: Candidatus Protochlamydia amoebophila (Prokaryotes > Bacteria > Chlamydiota > Protochlamydia)
Genes are placed on KEGG's reference pathway by orthology. The organism may not use every step.
Class: Metabolism > Metabolism of other amino acids

[Reactions]
- L-Selenocysteine => L-Alanine + Hydrogen selenide. L-Selenocysteine + Reduced acceptor <=> Hydrogen selenide + L-Alanine + Acceptor (R03599, EC 4.4.1.16). Catalysed by cysteine desulfurase / selenocysteine lyase: PC_RS00940.
- L-Selenomethionine => Selenomethionyl-tRNA(Met). ATP + L-Selenomethionine + tRNA(Met) <=> AMP + Diphosphate + Selenomethionyl-tRNA(Met) (R04773, EC 6.1.1.10). Catalysed by methionyl-tRNA synthetase: PC_RS03190.
- Selenite => Hydrogen selenide. Hydrogen selenide + 3 NADP+ + 3 H2O <=> Selenite + 3 NADPH + 5 H+ (R03596, EC 1.8.1.9). Catalysed by thioredoxin reductase (NADPH): PC_RS08205.
- Methylselenic acid => Methaneselenol. 2 NADPH + 2 H+ + Methylselenic acid <=> 2 NADP+ + 2 H2O + Methaneselenol (R09372, EC 1.8.1.9). Catalysed by thioredoxin reductase (NADPH): PC_RS08205.
